Metabolic network seed_Seed171101_1 of Streptococcus pneumoniae (strain ATCC BAA-255 / R6): one group of reactions.

- Acetyl-CoA:carbon-dioxide ligase (ADP-forming) (rxn06673): acetyl-CoA + Carboxybiotin-carboxyl-carrier protein <=> malonyl-CoA + Holo-[carboxylase] [cytoplasm]. Genes: peg.386 and peg.387
- 3-Methylcrotonoyl-CoA:carbon-dioxide ligase (ADP-forming) (rxn02889): hydrogencarbonate + 3-methylbut-2-enoyl-CoA + ATP <=> ADP + 3-methyl-(2E)-glutaconyl-CoA + H(+) + phosphate [cytoplasm]

Group: Ligases: forming carbon-carbon bonds (EC 6.4)
